Organism: Quercus lobata
Source: MapMan bin assignment (PLAZA 5.0)

Genes assigned to this bin (5):
- LOC115957911 (ribonuclease 3-like protein 2)
- QL09p024268
- LOC115962288 (ribonuclease 3-like protein 2)
- QL08p006916
- QL08p006924

MapMan bin: Chromatin organisation > DNA methylation > RNA-directed DNA methylation (RdDM) pathway > ribonuclease (RTL2)
Identifier: 12.5.1.12
Parent bin: Chromatin organisation > DNA methylation > RNA-directed DNA methylation (RdDM) pathway
